# RNA processing > organelle machinery > RNA modification > C-to-U RNA editing > PPR-type RNA editing factor activities > RNA editing factor (MEF29)

Organism: Lotus japonicus
Source: MapMan bin assignment (PLAZA 5.0)

Genes assigned to this bin (1):
- Lj4g0013989

Identifier: 16.11.3.3.4.22
Parent bin: RNA processing > organelle machinery > RNA modification > C-to-U RNA editing > PPR-type RNA editing factor activities
